Organism: Gloeothece verrucosa PCC 7822, genome GCF_000147335.1 (Cyanobacteriota); 25 of 26 orthologous groups of one pathway present.

- PsbA, Photosystem II reaction center D1, PsbA (COG5716): CYAN7822_RS04725 (WP_013321097.1, 356 aa), CYAN7822_RS08270 (WP_013321793.1, 352 aa), CYAN7822_RS14500 (WP_013323018.1, 356 aa), CYAN7822_RS18375 (WP_013323757.1, 365 aa)
- PsbB, Photosystem II reaction center chlorophyll a-binding protein CP47, PsbB (COG5717): CYAN7822_RS06120 (WP_013321367.1, 507 aa)
- PsbC, Photosystem II reaction center chlorophyll a-binding protein CP43, PsbC (COG5718): CYAN7822_RS08265 (WP_013321792.1, 460 aa)
- PsbE, Photosystem II cytochrome b559 alpha subunit, PsbE (COG5720): CYAN7822_RS21765 (WP_013324412.1, 81 aa)
- PsbF, Photosystem II cytochrome b559 beta chain, PsbF (COG5721): CYAN7822_RS21770 (WP_013324413.1, 44 aa)
- PsbH, Photosystem II reaction center 10 kDa phosphoprotein, PsbH (COG5722): CYAN7822_RS17425 (WP_013323573.1, 67 aa)
- PsbI, Photosystem II reaction center protein I, PsbI, oxygen-evolving center (COG5723): CYAN7822_RS35640 (WP_013322406.1, 38 aa)
- PsbJ, Photosystem II reaction center protein J, PsbJ (COG5724): CYAN7822_RS21775 (WP_013324415.1, 39 aa)
- PsbK, Photosystem II reaction center protein K, PsbK (COG5725): CYAN7822_RS06595 (WP_041933160.1, 45 aa)
- PsbL, Photosystem II reaction center protein L, PsbL (COG5726): CYAN7822_RS35900 (WP_013324414.1, 39 aa)
- PsbM, Photosystem II reaction center protein M, PsbM (COG5727): CYAN7822_RS10665 (WP_013322271.1, 35 aa)
- PsbN, Photosystem II reaction center protein N, PsbN (COG5728): CYAN7822_RS17420 (WP_041933290.1, 43 aa)
- PsbO, Photosystem II reaction center Mn-stabilizing protein, PsbO (COG5729): CYAN7822_RS17225 (WP_013323533.1, 275 aa)
- PsbP, Photosystem II reaction center protein P, PsbP (COG5730): CYAN7822_RS18925 (WP_013323866.1, 183 aa)
- PsbT, Photosystem II reaction center protein T, PsbT/Ycf8 (COG5731): CYAN7822_RS06160 (WP_013321375.1, 31 aa)
- PsbW, Photosystem II reaction center protein W, PsbW/Psb28/Ycf79 (COG5732): CYAN7822_RS00770 (WP_013320322.1, 112 aa), CYAN7822_RS00925 (WP_013320354.1, 130 aa)
- PsbX, Photosystem II reaction center protein X, PsbX (COG5733): CYAN7822_RS35590 (WP_013321780.1, 40 aa)
- PsbY, Photosystem II reaction center protein Y, PsbY (COG5734): CYAN7822_RS13105 (WP_013322757.1, 41 aa)
- PsbZ, Photosystem II reaction center protein Z, PsbZ/Ycf9 (COG5735): CYAN7822_RS26830 (WP_013325406.1, 66 aa)
- Psb27, Photosystem II reaction center 11 kD protein, Psb27 (COG5736): CYAN7822_RS09630 (WP_013322062.1, 134 aa)
- PsbU, Photosystem II 12 kDa extrinsic protein PsbU (COG5737): CYAN7822_RS21615 (WP_013324381.1, 123 aa)
- PsbV, Photosystem II cytochrome c550, PsbV (COG5738): CYAN7822_RS18570 (WP_013323795.1, 161 aa)
- PsbQ, Photosystem II oxygen-evolving enhancer PsbQ/CyanoQ (COG5739): CYAN7822_RS26625 (WP_013325365.1, 149 aa)
- THF1, Photosystem II biogenesis protein Psb29 (thylakoid formation protein THF1) (COG5740): CYAN7822_RS25515 (WP_013325147.1, 233 aa)
- Ycf12, Photosystem II subunit Psb30 (=Ycf12) (COG5741): CYAN7822_RS15125 (WP_071881442.1, 38 aa)
Not found in this genome: PsbD (COG5719)

Pathway or system: Photosystem II.
